Organism: Phyllostachys edulis
Source: MosobambooCyc enzyme list, placed on PMN pathways by enzyme name (computationally predicted pathway/genome database)

Reactions in order:
1. formate + CTP + H+ => dCTP + CO2 + H2O (EC 1.1.98.6)
   no enzyme is linked to this step in the database
2. H+ + H2O + dCTP => ammonium + dUTP (EC 3.5.4.13)
   no enzyme is linked to this step in the database
3. formate + UTP + H+ => dUTP + CO2 + H2O (EC 1.1.98.6)
   no enzyme is linked to this step in the database
4. dUTP + H2O => H+ + dUMP + diphosphate (EC 3.6.1.23, 3.6.1.9)
   enzyme: dUTP diphosphatase, encoded by PH02Gene19381, PH02Gene31905, PH02Gene27373, PH02Gene50964
   follows step 2
5. a 5,10-methylenetetrahydrofolate + dUMP => dTMP + a 7,8-dihydrofolate (EC 2.1.1.45)
   enzyme: thymidylate synthase, encoded by PH02Gene31069, PH02Gene22632, PH02Gene26867, PH02Gene27518
6. ATP + dTMP => ADP + dTDP (EC 2.7.4.12, 2.7.4.13, 2.7.4.9)
   enzyme: dTMP kinase, encoded by PH02Gene41524, PH02Gene19582, PH02Gene43831, PH02Gene44755, PH02Gene35753, PH02Gene35706, PH02Gene32490, PH02Gene39575, PH02Gene08059
7. ATP + dTDP => ADP + dTTP (EC 2.7.4.6)
   no enzyme is linked to this step in the database
8. CDP + a reduced NrdH glutaredoxin-like protein => dCDP + an oxidized NrdH glutaredoxin-like protein + H2O (EC 1.17.4.1)
   no enzyme is linked to this step in the database
   follows step 12
9. UDP + a reduced NrdH glutaredoxin-like protein => dUDP + an oxidized NrdH glutaredoxin-like protein + H2O (EC 1.17.4.1)
   no enzyme is linked to this step in the database
10. UDP + a reduced thioredoxin => dUDP + an oxidized thioredoxin + H2O (EC 1.17.4.1)
   enzyme: ribonucleoside-diphosphate reductase, encoded by PH02Gene12711, PH02Gene38489, PH02Gene05828, PH02Gene28339, PH02Gene49208, PH02Gene49299, PH02Gene22105, PH02Gene23741, PH02Gene39848, PH02Gene20700, PH02Gene14791, PH02Gene34801, PH02Gene05280, PH02Gene17255, PH02Gene38839, PH02Gene50214, PH02Gene51437, PH02Gene22326, PH02Gene07299
11. ATP + dUDP => ADP + dUTP (EC 2.7.4.6)
   no enzyme is linked to this step in the database
12. H2O + CTP => H+ + phosphate + CDP (EC 3.6.1.15)
   no enzyme is linked to this step in the database
13. CDP + a reduced thioredoxin => dCDP + an oxidized thioredoxin + H2O (EC 1.17.4.1)
   enzyme: ribonucleoside-diphosphate reductase, encoded by PH02Gene12711, PH02Gene38489, PH02Gene05828, PH02Gene28339, PH02Gene49208, PH02Gene49299, PH02Gene22105, PH02Gene23741, PH02Gene39848, PH02Gene20700, PH02Gene14791, PH02Gene34801, PH02Gene05280, PH02Gene17255, PH02Gene38839, PH02Gene50214, PH02Gene51437, PH02Gene22326, PH02Gene07299
14. ATP + dCDP => ADP + dCTP (EC 2.7.4.6)
   no enzyme is linked to this step in the database

Genes (36): PH02Gene19381, PH02Gene31905, PH02Gene27373, PH02Gene50964, PH02Gene31069, PH02Gene22632, PH02Gene26867, PH02Gene27518, PH02Gene41524, PH02Gene19582, PH02Gene43831, PH02Gene44755, PH02Gene35753, PH02Gene35706, PH02Gene32490, PH02Gene39575, PH02Gene08059, PH02Gene12711, PH02Gene38489, PH02Gene05828, PH02Gene28339, PH02Gene49208, PH02Gene49299, PH02Gene22105, PH02Gene23741, PH02Gene39848, PH02Gene20700, PH02Gene14791, PH02Gene34801, PH02Gene05280, PH02Gene17255, PH02Gene38839, PH02Gene50214, PH02Gene51437, PH02Gene22326, PH02Gene07299

Pathway name: superpathway of pyrimidine deoxyribonucleotides de novo biosynthesis (E. coli)

Identifier: PWY0-166
Pathway class: Pyrimidine Deoxyribonucleotide De Novo Biosynthesis
Sub-pathways: pyrimidine deoxyribonucleotides de novo biosynthesis II; pyrimidine deoxyribonucleotides de novo biosynthesis I
Evidence in the reference record: experimental

Summary (from the reference record of this pathway):
General background: The de novo biosynthesis of pyrimidine deoxyribonucleotides concerns the conversion and interconversion of the pyrimidine ribonucleotides, i.e. UDP and CDP (compare pyrimidine ribonucleotides interconversion) to their various deoxy derivatives. Pyrimidine deoxyribonucleotides are building stones of the DNA and are involved in many other cellular processes considered of vital importance for plant growth and development [PMID 16669783] [PMID 14977572]. About the pathway: Many of the enzymes involved in this pathway have not yet been characterized in Arabidopsis thaliana or in other plants in general. Insofar the pathway as a whole is not fully supported by the scientific literature. Some of the enzymes such as nucleoside-diphosphate kinases (NDK's) contributing to the depicted pathway may overlap functionally with other similar pathways. The AtNDK-2 participating in the modification of pyrimidine and purine nucleotides [PMID 12506203] [PMID 15465053] has been identified and characterized in Arabidopsis thaliana, however, the full biochemical scope in terms of suitable substrates and involvement in other biosyntheses still awaits further research. It has already been shown that NDK's influence phytochrome mediated growth and developmental processes [PMID 15561724], interact with mitogen-activated protein kinases (MAPKs) to mitigate environmental stress caused by reactive oxygen species (ROS) [PMID 12506203] and are involved in auxin-regulated processes [PMID 15927941]. The bi-functional dihydrofolat reductase (DHFR)/thymidylate synthase (TS) involved in the interconversion of dUMP and dTMP pyrimidines has been identified in Arabidopsis however its biochemically characterization remains to be carried out [PMID 8374616]. One of the enzymes committed to catalyze the first steps in this pathway, the interconversion of pyrimidines such as UDP and CDP to their deoxygenated form, i.e. ribonucleotide reductase (RNR - EC 1.17.4.1) has been found to form a heterodimer consisting of two R1 (large subunit) and two R2 (small subunit) components. The large subunit of RNR is encoded by a single gene in Arabidopsis [PMID 7821432] whereas the small subunit of RNR is encoded by a small gene family of three genes [PMID 16399800]. Both subunits have been isolated and characterized [PMID 17346262] and their molecular function to express ribonucleotide reductase activity demonstrated as a protein complex [PMID 10542051].
